Organism: Sulfurimonas autotrophica DSM 16294, genome GCF_000147355.1 (Campylobacterota); 22 of 26 orthologous groups of one pathway present.

- AlaS, Alanyl-tRNA synthetase (COG0013; EC 6.1.1.7): SAUT_RS09560 (WP_013327683.1, 850 aa)
- ArgS, Arginyl-tRNA synthetase (COG0018; EC 6.1.1.19): SAUT_RS02050 (WP_013326212.1, 531 aa)
- AspS, Aspartyl-tRNA synthetase (COG0173; EC 6.1.1.12): SAUT_RS06080 (WP_013326995.1, 584 aa)
- CysS, Cysteinyl-tRNA synthetase (COG0215; EC 6.1.1.16): SAUT_RS04785 (WP_013326743.1, 466 aa)
- GatA, Asp-tRNAAsn/Glu-tRNAGln amidotransferase A subunit or related amidase (COG0154; EC 6.3.5.7): SAUT_RS04045 (WP_013326600.1, 446 aa)
- GatB, Asp-tRNAAsn/Glu-tRNAGln amidotransferase B subunit (COG0064): SAUT_RS07240 (WP_013327232.1, 476 aa)
- GatC, Asp-tRNAAsn/Glu-tRNAGln amidotransferase C subunit (COG0721): SAUT_RS06905 (WP_013327165.1, 96 aa)
- GlyS, Glycyl-tRNA synthetase beta subunit (COG0751; EC 6.1.1.14): SAUT_RS06560 (WP_013327096.1, 672 aa)
- GlyQ, Glycyl-tRNA synthetase alpha subunit (COG0752; EC 6.1.1.14): SAUT_RS09155 (WP_013327601.1, 294 aa)
- HisS, Histidyl-tRNA synthetase (COG0124; EC 6.1.1.21): SAUT_RS05600 (WP_013326903.1, 404 aa), SAUT_RS09980 (WP_013327767.1, 282 aa)
- IleS, Isoleucyl-tRNA synthetase (COG0060; EC 6.1.1.5): SAUT_RS04055 (WP_013326602.1, 922 aa)
- LeuS, Leucyl-tRNA synthetase (COG0495; EC 6.1.1.4): SAUT_RS02955 (WP_013326392.1, 823 aa)
- LysU, Lysyl-tRNA synthetase (class II) (COG1190; EC 6.1.1.6): SAUT_RS07080 (WP_013327201.1, 506 aa)
- MetG, Methionyl-tRNA synthetase (COG0143; EC 6.1.1.10): SAUT_RS05780 (WP_013326937.1, 647 aa)
- PheS, Phenylalanyl-tRNA synthetase alpha subunit (COG0016; EC 6.1.1.20): SAUT_RS04670 (WP_013326720.1, 334 aa)
- PheT, Phenylalanyl-tRNA synthetase beta subunit (COG0072; EC 6.1.1.20): SAUT_RS04675 (WP_013326721.1, 778 aa)
- ProS, Prolyl-tRNA synthetase (COG0442; EC 6.1.1.15): SAUT_RS04625 (WP_013326711.1, 568 aa)
- SerS, Seryl-tRNA synthetase (COG0172; EC 6.1.1.11): SAUT_RS08730 (WP_013327522.1, 418 aa)
- TrpS, Tryptophanyl-tRNA synthetase (COG0180; EC 6.1.1.2): SAUT_RS01800 (WP_013326161.1, 321 aa)
- TyrS, Tyrosyl-tRNA synthetase (COG0162; EC 6.1.1.1): SAUT_RS03765 (WP_013326544.1, 399 aa)
- ThrS, Threonyl-tRNA synthetase (COG0441; EC 6.1.1.3): SAUT_RS10100 (WP_245534135.1, 597 aa)
- ValS, Valyl-tRNA synthetase (COG0525; EC 6.1.1.9): SAUT_RS07385 (WP_013327261.1, 875 aa)
Not found in this genome: AsnS (COG0017), GRS1 (COG0423), LysS (COG1384), SepRS (COG2024)

Pathway or system: Aminoacyl-tRNA synthetases.
